Target: TM4SF4
Organism: Homo sapiens
Evidence: text mining, prediction, high-throughput screens or automatic expansion of pathway diagrams; not curated as such by hand
Identifier: P48230
Protein name: Transmembrane 4 L6 family member 4

Text-mined or predicted regulation:
Transcription factors without a cited paper, each regulates transcription of TM4SF4: CEBPA, CTCF, FOXA1, GATA2, GATA3, SOX2, STAT1, TFAP2C [PAZAR, DoRothEA confidence D]; HNF1B [ARACNe-GTEx, ReMap, DoRothEA confidence C]; HNF4A [ARACNe-GTEx, PAZAR, DoRothEA confidence D]